Organism: Anthoceros agrestis
Source: MapMan bin assignment (PLAZA 5.0)

Subgroup 1 (1):
AagrBONN_evm.TU.Sc2ySwM_344.3357

Subgroup 2 (2):
AagrBONN_evm.TU.Sc2ySwM_344.5041, AagrBONN_evm.TU.Sc2ySwM_368.3193

Subgroup 3 (2):
AagrBONN_evm.TU.Sc2ySwM_368.2694, AagrBONN_evm.TU.Sc2ySwM_344.4992

Subgroup 4 (5):
AagrBONN_evm.TU.Sc2ySwM_117.620, AagrBONN_evm.TU.Sc2ySwM_228.4409, AagrBONN_evm.TU.Sc2ySwM_368.920, AagrBONN_evm.TU.Sc2ySwM_368.641, AagrBONN_evm.TU.Sc2ySwM_228.4247

Subgroup 5 (1):
AagrBONN_evm.TU.Sc2ySwM_344.5138

Subgroup 6 (1):
AagrBONN_evm.TU.Sc2ySwM_228.1839

Subgroup 7 (1):
AagrBONN_evm.TU.Sc2ySwM_228.2477

Subgroup 8 (3):
AagrBONN_evm.TU.Sc2ySwM_228.3512 AagrBONN_evm.TU.Sc2ySwM_344.298 AagrBONN_evm.TU.Sc2ySwM_368.2524

Subgroup 9 (1):
AagrBONN_evm.TU.Sc2ySwM_344.1349

Subgroup 10 (1):
AagrBONN_evm.TU.Sc2ySwM_368.2261

Subgroup 11 (2):
AagrBONN_evm.TU.Sc2ySwM_117.643, AagrBONN_evm.TU.Sc2ySwM_369.409

MapMan bin: Cytoskeleton organisation > microtubular network > Kinesin microtubule-based motor protein activities
Identifier: 20.1.3
Parent bin: Cytoskeleton organisation > microtubular network
Child terms with annotated genes: Cytoskeleton organisation > microtubular network > Kinesin microtubule-based motor protein activities > motor protein (Kinesin-1) (1); Cytoskeleton organisation > microtubular network > Kinesin microtubule-based motor protein activities > motor protein (Kinesin-12) (2); Cytoskeleton organisation > microtubular network > Kinesin microtubule-based motor protein activities > motor protein (Kinesin-13) (2); Cytoskeleton organisation > microtubular network > Kinesin microtubule-based motor protein activities > motor protein (Kinesin-14) (5); Cytoskeleton organisation > microtubular network > Kinesin microtubule-based motor protein activities > motor protein (Kinesin-U) (1); Cytoskeleton organisation > microtubular network > Kinesin microtubule-based motor protein activities > motor protein (Kinesin-2) (1); Cytoskeleton organisation > microtubular network > Kinesin microtubule-based motor protein activities > motor protein (Kinesin-5) (1); Cytoskeleton organisation > microtubular network > Kinesin microtubule-based motor protein activities > motor protein (Kinesin-7) (3); Cytoskeleton organisation > microtubular network > Kinesin microtubule-based motor protein activities > motor protein (Kinesin-8) (1); Cytoskeleton organisation > microtubular network > Kinesin microtubule-based motor protein activities > motor protein (Kinesin-9) (1); Cytoskeleton organisation > microtubular network > Kinesin microtubule-based motor protein activities > motor protein (Kinesin-10) (2)
